L-asparagine biosynthesis in Clostridioides difficile 630

Class: Amino-acid biosynthesis. Proteins placed by automatic annotation (unreviewed entries).

Sub-pathway: L-asparagine from L-aspartate (ammonia route)
Step 1 of 1: aspartate--ammonia ligase (EC 6.3.1.1). Genes: asnA (CD630_26950, Q183C9)
  L-aspartate + NH4(+) + ATP = L-asparagine + AMP + diphosphate + H(+) [RHEA:11372]
